Urate degradation in Wenxinia saemankumensis

Class: Purine metabolism. Proteins placed by automatic annotation (unreviewed entries).

Other members. Genes: SAMN05444417_1797 (A0A1M6E4A5)
